Heme O biosynthesis in Photobacterium aquimaris

Class: Porphyrin-containing compound metabolism. Proteins placed by automatic annotation (unreviewed entries).

Sub-pathway: heme O from protoheme
Step 1 of 1: heme o synthase (EC 2.5.1.141). Genes: cyoE (PAQU9191_01442, A0A1Y6KVR9), ctaB1 (PAQU9191_02869, A0A1Y6L2K9)
  heme b + (2E,6E)-farnesyl diphosphate + H2O = Fe(II)-heme o + diphosphate [RHEA:28070]
